Pathway: Riboflavin metabolism - Conexibacter woesei
KEGG pathway cwo00740
Organism: Conexibacter woesei (Prokaryotes > Bacteria > Actinomycetota > Conexibacter)
Genes are placed on KEGG's reference pathway by orthology. The organism may not use every step.
Class: Metabolism > Metabolism of cofactors and vitamins

Riboflavin biosynthesis, plants and bacteria, GTP => riboflavin/FMN/FAD (module M00125, partly present):
(1) GTP => 2,5-Diamino-6-(5-phospho-D-ribosylamino)pyrimidin-4(3H)-one. GTP + 4 H2O <=> Formate + 2,5-Diamino-6-(5-phospho-D-ribosylamino)pyrimidin-4(3H)-one + 2 Orthophosphate (R00425, EC 3.5.4.25). Catalysed by 3,4-dihydroxy 2-butanone 4-phosphate synthase / GTP cyclohydrolase II: Cwoe_3706, Cwoe_4021, Cwoe_2143.
(2) 2,5-Diamino-6-(5-phospho-D-ribosylamino)pyrimidin-4(3H)-one => 5-Amino-6-(5'-phosphoribosylamino)uracil. 2,5-Diamino-6-(5-phospho-D-ribosylamino)pyrimidin-4(3H)-one + H2O <=> 5-Amino-6-(5'-phosphoribosylamino)uracil + Ammonia (R03459, EC 3.5.4.26). Catalysed by diaminohydroxyphosphoribosylaminopyrimidine deaminase / 5-amino-6-(5-phosphoribosylamino)uracil reductase: Cwoe_3708.
(3) 5-Amino-6-(5'-phosphoribosylamino)uracil => 5-Amino-6-(5'-phospho-D-ribitylamino)uracil. 5-Amino-6-(5'-phospho-D-ribitylamino)uracil + NADP+ <=> 5-Amino-6-(5'-phosphoribosylamino)uracil + NADPH + H+ (R03458, EC 1.1.1.193). Catalysed by diaminohydroxyphosphoribosylaminopyrimidine deaminase / 5-amino-6-(5-phosphoribosylamino)uracil reductase: Cwoe_3708.
(4) 5-Amino-6-(5'-phospho-D-ribitylamino)uracil => 5-Amino-6-(1-D-ribitylamino)uracil. Reaction R07280. No gene is listed for this step.
(5) New starting compound: D-Ribulose 5-phosphate => L-3,4-Dihydroxybutan-2-one 4-phosphate. D-Ribulose 5-phosphate <=> L-3,4-Dihydroxybutan-2-one 4-phosphate + Formate (R07281, EC 4.1.99.12). Catalysed by 3,4-dihydroxy 2-butanone 4-phosphate synthase / GTP cyclohydrolase II: Cwoe_3706, Cwoe_4021, Cwoe_2143.
(6) 5-Amino-6-(1-D-ribitylamino)uracil + L-3,4-Dihydroxybutan-2-one 4-phosphate => 6,7-Dimethyl-8-(D-ribityl)lumazine. 5-Amino-6-(1-D-ribitylamino)uracil + L-3,4-Dihydroxybutan-2-one 4-phosphate <=> 6,7-Dimethyl-8-(D-ribityl)lumazine + 2 H2O + Orthophosphate (R04457, EC 2.5.1.78). Catalysed by 6,7-dimethyl-8-ribityllumazine synthase: Cwoe_3705.
(7) 6,7-Dimethyl-8-(D-ribityl)lumazine => Riboflavin. 2 6,7-Dimethyl-8-(D-ribityl)lumazine <=> Riboflavin + 5-Amino-6-(1-D-ribitylamino)uracil (R00066, EC 2.5.1.9). Catalysed by riboflavin synthase: Cwoe_3707.
(8) Riboflavin => FMN. ATP + Riboflavin <=> ADP + FMN (R00549, EC 2.7.1.26). Catalysed by riboflavin kinase / FMN adenylyltransferase: Cwoe_3227.
(9) FMN => FAD. ATP + FMN <=> Diphosphate + FAD (R00161, EC 2.7.7.2). Catalysed by riboflavin kinase / FMN adenylyltransferase: Cwoe_3227.

Further reactions:
* FMN => Reduced FMN. Reduced FMN + NADP+ <=> FMN + NADPH + H+ (R05706, EC 1.5.1.38). Catalysed by FMN reductase: Cwoe_4850.
* Dimethylallyl diphosphate => Dimethylallyl phosphate. Dimethylallyl diphosphate + H2O <=> Dimethylallyl phosphate + Orthophosphate (R12896, EC 3.6.1.-). Catalysed by ADP-ribose diphosphatase: Cwoe_0157.
